UMP biosynthesis via de novo pathway in Acrocephalus arundinaceus

Class: Pyrimidine metabolism. Proteins placed by automatic annotation (unreviewed entries).

Sub-pathway: orotate from (S)-dihydroorotate (quinone route)
Step 1 of 1: dihydroorotate dehydrogenase (quinone) (EC 1.3.5.2). Genes: Dhodh (ACRARU_R13880, A0A7K7PNN8)
  (S)-dihydroorotate + a quinone = orotate + a quinol [RHEA:30187]

Sub-pathway: UMP from orotate
Step 2 of 2: orotidine-5'-phosphate decarboxylase (EC 4.1.1.23); orotate phosphoribosyltransferase (EC 2.4.2.10). Genes: Umps_1 (ACRARU_R13706, A0A7K7PEW4), Umps_0 (ACRARU_R13705, A0A7K7PF53)
  orotidine 5'-phosphate + H(+) = UMP + CO2 [RHEA:11596]
  orotidine 5'-phosphate + diphosphate = orotate + 5-phospho-alpha-D-ribose 1-diphosphate [RHEA:10380]
